Organism: Homo sapiens

Components:
ZNF821 (Zinc finger protein 821, UniProt O75541)
ZNF423 (Zinc finger protein 423, UniProt Q2M1K9)
MBD3L2 (Methyl-CpG-binding domain protein 3-like 2, UniProt Q8NHZ7)
PROX1 (Prospero homeobox protein 1, UniProt Q92786)
ZNF521 (Zinc finger protein 521, UniProt Q96K83)
BCL11A (BCL11 transcription factor A, UniProt Q9H165)

hu.MAP: huMAP3_13827.1
Evidence: machine learning method evidence used in automatic assertion (ECO:0008004)

Complex: Predicted complex BCL11A-MBD3L2-PROX1-ZNF423 and others
Complex Portal accession: CPX-24931